Protein biosynthesis > organelle machinery > mitochondrial ribosome biogenesis > small ribosomal subunit proteome > component mS77
Cucumis sativus, MapMan bin assignment (MapMan store resource 536)

Identifier: 17.6.1.3.28
Parent bin: Protein biosynthesis > organelle machinery > mitochondrial ribosome biogenesis > small ribosomal subunit proteome

Genes assigned to this bin (1):
- csav3_2g028870
